Carbon fixation pathways in prokaryotes in Pandoraea fibrosis
Subsystem of 1891094.4 (emmamglass/ProbioticsAndWomensHealth), a genome-scale metabolic model of Pandoraea fibrosis. It holds 3 reactions and 4 genes.
The model file names no subsystems; reactions are grouped by the subsystem or pathway that their identifiers have in BiGG, VMH, KEGG or MetaCyc, so a group may be only a fragment of its pathway.
Identifiers like rca:Rcas_0910 are KEGG genes, often of other species, which seem to stand in for this genome's matching genes.

- Succinyl-CoA + L-Malate <=> Malyl-CoA + Succinate in the cytosol. Succinyl-Coa:Malate Coa-Transferase (EC 2.8.3.-, 2.8.3.22), encoded by rca:Rcas_0910.
- (E)-3-carboxybut-2-enoyl-CoA + H2O <=> L-Citramalyl-CoA in the cytosol. (3S)-citramalyl-CoA hydro-lyase (mesaconyl-C4-CoA-forming) (EC 4.2.1.153), encoded by kgy:EHF36_05545.
- NADP + Propionyl-CoA <=> NADPH + H+ + Acrylyl-CoA in the cytosol. Propanoyl-Coa:Nadp+ 2-Oxidoreductase, Nucleus (EC 1.3.1.-, 1.3.1.84), encoded by pses:PSCI_5565 or pfib:PI93_015990.